Histidine metabolism - Eptesicus fuscus (big brown bat)
KEGG pathway efus00340
Organism: Eptesicus fuscus (big brown bat) (Eukaryotes > Animals > Mammals > Chiroptera)
The steps and any description are KEGG's general ones. This genome's genes are matched to them by orthology.
Class: Metabolism > Amino acid metabolism

Histidine degradation, histidine => N-formiminoglutamate => glutamate (module M00045, complete in this genome):
Step 1: L-Histidine => Urocanate. L-Histidine <=> Urocanate + Ammonia (R01168, EC 4.3.1.3). Catalysed by histidine ammonia-lyase: HAL (103288984).
Step 2: Urocanate => 4-Imidazolone-5-propanoate. 4-Imidazolone-5-propanoate <=> Urocanate + H2O (R02914, EC 4.2.1.49). Catalysed by urocanate hydratase: UROC1 (103302430).
Step 3: 4-Imidazolone-5-propanoate => N-Formimino-L-glutamate. 4-Imidazolone-5-propanoate + H2O <=> N-Formimino-L-glutamate (R02288, EC 3.5.2.7). Catalysed by imidazolonepropionase: AMDHD1 (103288985).
Step 4: N-Formimino-L-glutamate => N-Formyl-L-glutamate. Reaction R02286. No gene is listed for this step.
Step 5: N-Formyl-L-glutamate => L-Glutamate. Reaction R00525. No gene is listed for this step.
- Alternative to steps 4-5: N-Formimino-L-glutamate <=> L-Glutamate. 5-Formiminotetrahydrofolate + L-Glutamate <=> Tetrahydrofolate + N-Formimino-L-glutamate (R02287, EC 2.1.2.5). Catalysed by glutamate formiminotransferase / formiminotetrahydrofolate cyclodeaminase: FTCD (103289766).

Further reactions:
- N(pi)-Methyl-L-histidine => beta-Alanyl-N(pi)-methyl-L-histidine. ATP + N(pi)-Methyl-L-histidine + beta-Alanine <=> ADP + Orthophosphate + beta-Alanyl-N(pi)-methyl-L-histidine (R03286, EC 6.3.2.11). Catalysed by carnosine synthase: CARNS1 (103290925).
- beta-Alanyl-N(pi)-methyl-L-histidine => N(pi)-Methyl-L-histidine. beta-Alanyl-N(pi)-methyl-L-histidine + H2O <=> beta-Alanine + N(pi)-Methyl-L-histidine (R03288, EC 3.4.13.20). Catalysed by beta-Ala-His dipeptidase: CNDP1 (103303420).
- Imidazole-4-acetaldehyde => Imidazole-4-acetate. Imidazole-4-acetaldehyde + NAD+ + H2O <=> Imidazole-4-acetate + NADH + H+ (R04065, EC 1.2.1.3). Catalysed by aldehyde dehydrogenase (NAD+): ALDH2 (103287059), ALDH16A1 (103297631), ALDH3A2 (103299400), ALDH1B1 (103286412), 129147175; aldehyde dehydrogenase family 9 member A1: ALDH9A1 (103296559); aldehyde dehydrogenase family 7 member A1: ALDH7A1 (103285942).
- N-Formyl-L-aspartate => L-Aspartate. N-Formyl-L-aspartate + H2O <=> Formate + L-Aspartate (R00526, EC 3.5.1.15). Catalysed by aspartoacylase: ASPA (103299902).
- L-Histidine => Carnosine. ATP + L-Histidine + beta-Alanine <=> ADP + Orthophosphate + Carnosine (R01164, EC 6.3.2.11). Catalysed by carnosine synthase: CARNS1.
- Carnosine => L-Histidine. Carnosine + H2O <=> beta-Alanine + L-Histidine (R01166, EC 3.4.13.18, 3.4.13.20). Catalysed by beta-Ala-His dipeptidase: CNDP1; cytosolic nonspecific dipeptidase: CNDP2 (103303431).
- L-Histidine => Histamine. L-Histidine <=> Histamine + CO2 (R01167, EC 4.1.1.22). Catalysed by histidine decarboxylase: HDC (103287420).
- Histamine => Imidazole-4-acetaldehyde. Histamine + Oxygen + H2O <=> Imidazole-4-acetaldehyde + Ammonia + Hydrogen peroxide (R02150, EC 1.4.3.22). Catalysed by diamine oxidase: 103301763.
- Histamine => N-Methylhistamine. S-Adenosyl-L-methionine + Histamine <=> S-Adenosyl-L-homocysteine + N-Methylhistamine (R02155, EC 2.1.1.8). Catalysed by histamine N-methyltransferase: HNMT (103287771).
- N-Methylhistamine => Methylimidazole acetaldehyde. N-Methylhistamine + H2O + Oxygen <=> Methylimidazole acetaldehyde + Ammonia + Hydrogen peroxide (R04674, EC 1.4.3.22, 1.4.3.4). Catalysed by monoamine oxidase: MAOB (103296426), MAOA (103296427); diamine oxidase: 103301763.
- Methylimidazole acetaldehyde => Methylimidazoleacetic acid. Methylimidazole acetaldehyde + NAD+ + H2O <=> Methylimidazoleacetic acid + NADH + H+ (R04996, EC 1.2.1.5). Catalysed by aldehyde dehydrogenase (NAD(P)+): ALDH3B1 (103290914), ALDH3B2 (103290915), ALDH3A1 (103299402).
- Carnosine => beta-Alanyl-N(pi)-methyl-L-histidine. S-Adenosyl-L-methionine + Carnosine <=> S-Adenosyl-L-homocysteine + beta-Alanyl-N(pi)-methyl-L-histidine (R02144, EC 2.1.1.22). Catalysed by carnosine N-methyltransferase: CARNMT1 (103286522).

Compounds on the reference map, across all species:
L-Glutamate; 2-Oxoglutarate; L-Aspartate; 5-Phospho-alpha-D-ribose 1-diphosphate; L-Histidine; Carnosine; Histamine; N-Formimino-L-glutamate; Urocanate; L-Histidinol; N-Formyl-L-aspartate; N-Formyl-L-glutamate; L-Histidinol phosphate; N(pi)-Methyl-L-histidine; beta-Alanyl-N(pi)-methyl-L-histidine; 3-(Imidazol-4-yl)-2-oxopropyl phosphate; L-Histidinal; 1-(5-Phospho-D-ribosyl)-ATP; Phosphoribosyl-AMP; Imidazole-4-acetate; Imidazol-5-yl-pyruvate; N-Formimino-L-aspartate; 4-Imidazolone-5-propanoate; 1-(5-Phosphoribosyl)imidazole-4-acetate; D-erythro-1-(Imidazol-4-yl)glycerol 3-phosphate; 1-(5'-Phosphoribosyl)-5-amino-4-imidazolecarboxamide; 5-(5-Phospho-D-ribosylaminoformimino)-1-(5-phosphoribosyl)-imidazole-4-carboxamide; N-(5'-Phospho-D-1'-ribulosylformimino)-5-amino-1-(5''-phospho-D-ribosyl)-4-imidazolecarboxamide; N-Methylhistamine; Imidazole-4-acetaldehyde; (1-Ribosylimidazole)-4-acetate; 4-Imidazolone-5-acetate; 4-(beta-Acetylaminoethyl)imidazole; Hydantoin-5-propionate; Imidazole lactate; Ergothioneine; Thiourocanic acid; 4-Oxoglutaramate; Hercynine; Methylimidazole acetaldehyde; Methylimidazoleacetic acid; N-Carbamyl-L-glutamate; Isoglutamine; Formylisoglutamine; Dihydrourocanate; S-(Hercyn-2-yl)-L-cysteine S-oxide; gamma-L-Glutamyl-S-(hercyn-2-yl)-L-cysteine S-oxide

Modules complete in this genome:
- Histidine degradation, histidine => N-formiminoglutamate => glutamate (M00045)

Related pathways:
- Pentose phosphate pathway; Purine metabolism; Alanine, aspartate and glutamate metabolism
